beta-Lactam resistance - Bacteroides salyersiae
KEGG pathway bsal01501
Organism: Bacteroides salyersiae (Prokaryotes > Bacteria > Bacteroidota > Bacteroides)
The steps and any description are KEGG's general ones. This genome's genes are matched to them by orthology.
Only part of this genome's gene assignments is listed here.
Class: Human Diseases > Drug resistance: antimicrobial

The beta-lactam antibiotics are the most widely used group of antibiotics, which exert their effect by interfering with the structural crosslinking of peptidoglycans in bacterial cell walls. Over the past decades, a rapid increase in the number of beta-lactam-resistant clinical isolates is observed. Bacterial resistance to beta-lactam antibiotics can be achieved by any of the following strategies: producing inactivating enzymes called beta-lactamases, altering the beta-lactam targets of penicillin-binding proteins (PBPs), reducing transport of beta-lactams into the periplasmic space via changes in porins, and using the mechanisms for exclusion of beta-lactams by way of efflux pumps. Resistance may result from intrinsic properties of organisms, through gene mutations, and through plasmid- and transposon-specified genes.

Interactions and regulation (reference wiring, genes placed by orthology)
- Key: -> activation, -| inhibition, => induced expression, =| repressed expression, --- binding, -+- dissociation, ..> indirect effect, -/- lost interaction, ... state change.
- bla -| beta-Lactam antibiotics
- beta-Lactam antibiotics -| K6V25_14810 [mrcA]; K6V25_01505 [mrdA]; K6V25_05550 [ftsI]; the complex of K6V25_07590 [acrB] + K6V25_01805 [acrA] group (K6V25_01805 [acrA], K6V25_07595 [acrA], K6V25_10265 [acrA], K6V25_20285 [acrA]) + K6V25_00840 [tolC] group (K6V25_00840 [tolC], K6V25_06820 [tolC], K6V25_16190 [tolC], K6V25_18535 [tolC])

Genes
- K6V25_01805: efflux RND transporter periplasmic adaptor subunit [K03585]
- K6V25_07595: efflux RND transporter periplasmic adaptor subunit [K03585]
- K6V25_10265: efflux RND transporter periplasmic adaptor subunit [K03585]
- K6V25_20285: efflux RND transporter periplasmic adaptor subunit [K03585]
- K6V25_05550: transpeptidase family protein [K03587; EC 3.4.16.4]
- K6V25_14810: transglycosylase domain-containing protein [K05366; EC 2.4.99.28, 3.4.16.4]
- K6V25_01505: penicillin-binding protein 2 [K05515; EC 3.4.16.4]
- K6V25_00840: TolC family protein [K12340]
- K6V25_06820: TolC family protein [K12340]
- K6V25_16190: TolC family protein [K12340]
- K6V25_18535: TolC family protein [K12340]
- bla (K6V25_01225): class A beta-lactamase [K17836; EC 3.5.2.6]
- bla (K6V25_16720): class A beta-lactamase, subclass A2 [K17836; EC 3.5.2.6]
- K6V25_07590: efflux RND transporter permease subunit [K18138]

Modules complete in this genome
- beta-Lactam resistance, Bla system (M00627)
